MapMan bin: Cell wall organisation > cell wall proteins > hydroxyproline-rich glycoprotein activities > extensin activities > extensin glycosylation > extensin beta-1,3-arabinofuranosyltransferase (XEG113)
Species: Phyllostachys edulis
Database: MapMan bin assignment (PLAZA 5.0)
Identifier: 21.4.1.3.3.3
Parent bin: Cell wall organisation > cell wall proteins > hydroxyproline-rich glycoprotein activities > extensin activities > extensin glycosylation

Genes assigned to this bin (2):
- PH02Gene28039
- PH02Gene47357
